FMN biosynthesis in Methanolobus halotolerans

Class: Cofactor biosynthesis. Proteins placed by automatic annotation (unreviewed entries).

Sub-pathway: FMN from riboflavin (CTP route)
Step 1 of 1: CTP-dependent riboflavin kinase (EC 2.7.1.161). Genes: ribK (CUN85_02955, A0A4E0PY29)
  riboflavin + CTP = CDP + FMN + H(+) [RHEA:25021]
